Organism: Amborella trichopoda
Source: MapMan bin assignment (PLAZA 5.0)

Genes assigned to this bin (1):
- ATR0602G053

MapMan bin: Photosynthesis > photophosphorylation > ATP synthase complex > assembly > assembly factor (CGL160)
Identifier: 1.1.9.3.1
Parent bin: Photosynthesis > photophosphorylation > ATP synthase complex > assembly
